Fructose and mannose metabolism in unclassified Catabacter (metagenomic species pangenome msp_0613)
Subsystem of Gut microbiome atlas model msp_0613, a genome-scale metabolic model of unclassified Catabacter (metagenomic species pangenome msp_0613). It holds 9 reactions.
The model file names no subsystems; reactions are grouped by the subsystem or pathway that their identifiers have in BiGG, VMH, KEGG or MetaCyc, so a group may be only a fragment of its pathway.

reaction | equation | compartment | EC | gene rule | PMID
D-Glucitol:NAD+ 2-oxidoreductase | NAD + Sorbitol ⇌ NADH + H+ + D-Fructose | cytosol | 1.1.1.14, 1.1.1.15 | - | -
D-Mannose 6-phosphate 1,6-phosphomutase | D-mannose-6-phosphate ⇌ D-Mannose1-phosphate | cytosol | 5.4.2.8 | - | -
GTP:alpha-D-mannose-1-phosphate guanylyltransferase | GTP + D-Mannose1-phosphate ⇌ PPi + GDP-mannose | cytosol | 2.7.7.13 | - | -
ATP:D-fructose-1-phosphate 6-phosphotransferase | ATP + D-fructose-1-phosphate → ADP + D-fructose-1,6-bisphosphate | cytosol | 2.7.1.56 | - | -
L-Rhamnose ketol-isomerase | L-Rhamnose ⇌ L-Rhamnulose | cytosol | 5.3.1.14 | - | -
ATP:L-rhamnulose 1-phosphotransferase | ATP + L-Rhamnulose ⇌ ADP + L-Rhamnulose 1-phosphate | cytosol | 2.7.1.5 | - | -
L-Rhamnulose-1-phosphate lactaldehyde-lyase | L-Rhamnulose 1-phosphate ⇌ Glycerone-phosphate + L-Lactaldehyde | cytosol | 4.1.2.19 | - | -
D-Fructose 1-phosphate D-glyceraldehyde-3-phosphate-lyase | D-fructose-1-phosphate → Glycerone-phosphate + D-Glyceraldehyde | cytosol | 4.1.2.13 | - | -
L-Fucose ketol-isomerase | L-Fucose ⇌ L-Fuculose | cytosol | 5.3.1.25 | - | -